# RNA processing > RNA modification > N6-threonylcarbamoylation

Organism: Miscanthus sinensis
Source: MapMan bin assignment (PLAZA 5.0)

RNA processing > RNA modification > N6-threonylcarbamoylation > threonylcarbamoyl-AMP synthase (SUA5) (5):
- Misin01G445100
- Misin02G442500
- Misin07G264000
- Misin11G194000
- Misin13G166800

RNA processing > RNA modification > N6-threonylcarbamoylation > KEOPS/EKC threonylcarbamoyl-AMP synthase complex (7):
Misin01G223500, Misin02G218200, Misin05G083800, Misin05G283000, Misin06G083400, Misin06G274300, Misin18G125300

RNA processing > RNA modification > N6-threonylcarbamoylation > mitochondrial tRNA threonylcarbamoyl transferase (2):
- Misin06G121000
- Misin05G136600

RNA processing > RNA modification > N6-threonylcarbamoylation > tRNA adenine-N6-methyltransferase (2):
Misin03G172400, Misin04G193500

Identifier: 16.5.2
Parent bin: RNA processing > RNA modification
Child terms with annotated genes: RNA processing > RNA modification > N6-threonylcarbamoylation > threonylcarbamoyl-AMP synthase (SUA5) (5); RNA processing > RNA modification > N6-threonylcarbamoylation > KEOPS/EKC threonylcarbamoyl-AMP synthase complex (7); RNA processing > RNA modification > N6-threonylcarbamoylation > mitochondrial tRNA threonylcarbamoyl transferase (2); RNA processing > RNA modification > N6-threonylcarbamoylation > tRNA adenine-N6-methyltransferase (2)
